Regulon: Vradi10g04300 targets
Species: Vigna radiata
Database: PlantRegMap
Method: promoter motif matches that lie in conserved elements or pass the FunTFBS conservation filter

Targets with a functional binding site (FunTFBS) (12):
Vradi0111s00370, Vradi0133s00090, Vradi0293s00090, Vradi0320s00090, Vradi03g06960, Vradi07g17460, Vradi07g26860, Vradi07g28560, Vradi07g28570, Vradi10g03950, Vradi11g04760, Vradi11g08650

Targets with a motif in a conserved element (93):
Vradi0246s00450 Vradi06g04770 Vradi07g23460 Vradi03g06590 Vradi06g03760 Vradi0007s02090 Vradi0147s00100 Vradi03g03360 Vradi0007s01250 Vradi0279s00040 Vradi10g10680 Vradi01g09390 Vradi06g15150 Vradi07g27000 Vradi06g00070 Vradi04g05250 Vradi01g00040 Vradi11g12630 Vradi04g02210 Vradi07g11120 Vradi03g09070 Vradi02g12380 Vradi0086s00440 Vradi07g22030 Vradi02g03610
Vradi07g08770 Vradi0425s00040 Vradi10g07470 Vradi03g03510 Vradi05g01790 Vradi0234s00250 Vradi0158s00290 Vradi07g26500 Vradi01g02110 Vradi03g08700 Vradi11g06490 Vradi05g08850 Vradi0553s00040 Vradi02g02060 Vradi02g08510 Vradi06g05860 Vradi07g24470 Vradi01g06110 Vradi10g09090 Vradi0337s00010 Vradi0194s00340 Vradi0083s01130 Vradi09g01620 Vradi08g02430 Vradi02g03600
Vradi07g01500 Vradi07g09940 Vradi0246s00180 Vradi05g10820 Vradi0023s00840 Vradi01g01050 Vradi04g07580 Vradi01g04000 Vradi01g01040 Vradi09g09450 Vradi09g04760 Vradi02g12090 Vradi07g22950 Vradi09g06370 Vradi06g01540 Vradi0007s00840 Vradi0332s00100 Vradi04g02760 Vradi09g08640 Vradi09g00650 Vradi03g03750 Vradi07g16890 Vradi0086s00190 Vradi05g16590 Vradi0273s00240
Vradi07g14180 Vradi05g13390 Vradi05g11680 Vradi05g17190 Vradi11g00880 Vradi03g01340 Vradi07g27200 Vradi0315s00050 Vradi05g18310 Vradi0443s00040 Vradi02g03350 Vradi11g09640 Vradi07g07880 Vradi05g16310 Vradi0246s00010 Vradi05g21060 Vradi05g16980 Vradi0070s00110
